Heparin biosynthesis in Apis cerana cerana

Class: Glycan metabolism. Proteins placed by automatic annotation (unreviewed entries).

Member: heparosan-N-sulfate-glucuronate 5-epimerase (EC 5.1.3.17). Genes: APICC_06967 (A0A2A3E6U4)
  [heparosan-N-sulfate](n) = [heparan-N-sulfate](n) [RHEA:20197]
Other members. Genes: APICC_02441 (A0A2A3EGP8)
